# Pantothenate and CoA biosynthesis - Paenibacillus chitinolyticus
KEGG pathway pchi00770
Organism: Paenibacillus chitinolyticus (Prokaryotes > Bacteria > Bacilli > Paenibacillus)
Genes are placed on KEGG's reference pathway by orthology. The organism may not use every step.
Class: Metabolism > Metabolism of cofactors and vitamins

Pantothenate biosynthesis, valine/L-aspartate => pantothenate (module M00119, complete in this genome):
(1) L-Valine <=> 3-Methyl-2-oxobutanoic acid. L-Valine + 2-Oxoglutarate <=> 3-Methyl-2-oxobutanoic acid + L-Glutamate (R01214, EC 2.6.1.42). Catalysed by branched-chain amino acid aminotransferase: ilvE (PC41400_24315).
(2) 3-Methyl-2-oxobutanoic acid => 2-Dehydropantoate. 5,10-Methylenetetrahydrofolate + 3-Methyl-2-oxobutanoic acid + H2O <=> Tetrahydrofolate + 2-Dehydropantoate (R01226, EC 2.1.2.11). Catalysed by 3-methyl-2-oxobutanoate hydroxymethyltransferase: panB (PC41400_11965).
(3) 2-Dehydropantoate <=> (R)-Pantoate. (R)-Pantoate + NADP+ <=> 2-Dehydropantoate + NADPH + H+ (R02472, EC 1.1.1.169). Catalysed by 2-dehydropantoate 2-reductase: PC41400_22910.
(4) New starting compound: L-Aspartate => beta-Alanine. L-Aspartate <=> beta-Alanine + CO2 (R00489, EC 4.1.1.11). Catalysed by aspartate 1-decarboxylase: panD (PC41400_11975), PC41400_17330, PC41400_26385.
(5) (R)-Pantoate + beta-Alanine => Pantothenate. ATP + (R)-Pantoate + beta-Alanine <=> AMP + Diphosphate + Pantothenate (R02473, EC 6.3.2.1). Catalysed by pantoate--beta-alanine ligase: PC41400_11970.

Coenzyme A biosynthesis, pantothenate => CoA (module M00120, complete in this genome):
(1) Pantothenate => D-4'-Phosphopantothenate. ATP + Pantothenate <=> ADP + D-4'-Phosphopantothenate (R03018, EC 2.7.1.33). Catalysed by type III pantothenate kinase: PC41400_03250.
(2) D-4'-Phosphopantothenate => (R)-4'-Phosphopantothenoyl-L-cysteine. CTP + D-4'-Phosphopantothenate + L-Cysteine <=> CMP + Diphosphate + (R)-4'-Phosphopantothenoyl-L-cysteine (R04231, EC 6.3.2.5). Catalysed by phosphopantothenoylcysteine decarboxylase / phosphopantothenate---cysteine ligase: coaBC (PC41400_22120).
(3) (R)-4'-Phosphopantothenoyl-L-cysteine => Pantetheine 4'-phosphate. (R)-4'-Phosphopantothenoyl-L-cysteine <=> Pantetheine 4'-phosphate + CO2 (R03269, EC 4.1.1.36). Catalysed by phosphopantothenoylcysteine decarboxylase / phosphopantothenate---cysteine ligase: coaBC.
(4) Pantetheine 4'-phosphate <=> Dephospho-CoA. ATP + Pantetheine 4'-phosphate <=> Diphosphate + Dephospho-CoA (R03035, EC 2.7.7.3). Catalysed by pantetheine-phosphate adenylyltransferase: coaD (PC41400_12680), PC41400_21945.
(5) Dephospho-CoA => CoA. ATP + Dephospho-CoA <=> ADP + CoA (R00130, EC 2.7.1.24). Catalysed by dephospho-CoA kinase: PC41400_09485.

Further reactions:
- 3-Aminopropanal => beta-Alanine. 3-Aminopropanal + NAD+ + H2O <=> beta-Alanine + NADH + H+ (R00904, EC 1.2.1.3). Catalysed by aldehyde dehydrogenase (NAD+): PC41400_12520, PC41400_24350.
- CoA + Apo-[acyl-carrier protein] => Acyl-carrier protein + Adenosine 3',5'-bisphosphate. CoA + Apo-[acyl-carrier protein] <=> Adenosine 3',5'-bisphosphate + Acyl-carrier protein (R01625, EC 2.7.8.7, 2.7.8.-). Catalysed by holo-[acyl-carrier protein] synthase: acpS (PC41400_06380), acpS (PC41400_27735); 4'-phosphopantetheinyl transferase: PC41400_28655.
- Pyruvate => (S)-2-Acetolactate. (S)-2-Acetolactate + CO2 <=> 2 Pyruvate (R00226, EC 2.2.1.6). Catalysed by acetolactate synthase I/II/III large subunit: ilvB (PC41400_05850), PC41400_16245; acetolactate synthase I/III small subunit: PC41400_05855.
- (S)-2-Acetolactate => (R)-2,3-Dihydroxy-3-methylbutanoate. (R)-2,3-Dihydroxy-3-methylbutanoate + NADP+ <=> (S)-2-Acetolactate + NADPH + H+ (R04439, EC 1.1.1.86). Catalysed by ketol-acid reductoisomerase: PC41400_05860.
- (R)-2,3-Dihydroxy-3-methylbutanoate => 3-Methyl-2-oxobutanoic acid. (R)-2,3-Dihydroxy-3-methylbutanoate <=> 3-Methyl-2-oxobutanoic acid + H2O (R04441, EC 4.2.1.9). Catalysed by dihydroxy-acid dehydratase: ilvD (PC41400_16405).
- Pantetheine => Pantetheine 4'-phosphate. ATP + Pantetheine <=> ADP + Pantetheine 4'-phosphate (R02971, EC 2.7.1.33). Catalysed by type III pantothenate kinase: PC41400_03250.
- N-((R)-Pantothenoyl)-L-cysteine => (R)-4'-Phosphopantothenoyl-L-cysteine. ATP + N-((R)-Pantothenoyl)-L-cysteine <=> ADP + (R)-4'-Phosphopantothenoyl-L-cysteine (R04391, EC 2.7.1.33). Catalysed by type III pantothenate kinase: PC41400_03250.

Modules complete in this genome:
- Valine/isoleucine biosynthesis, pyruvate => valine / 2-oxobutanoate => isoleucine (M00019)
- Pantothenate biosynthesis, valine/L-aspartate => pantothenate (M00119)
- Coenzyme A biosynthesis, pantothenate => CoA (M00120)
